Dimethylallyl diphosphate biosynthesis in Corallincola holothuriorum

Class: Isoprenoid biosynthesis. Proteins placed by automatic annotation (unreviewed entries).

Sub-pathway: dimethylallyl diphosphate from (2E)-4-hydroxy-3-methylbutenyl diphosphate
Step 1 of 1: 4-hydroxy-3-methylbut-2-enyl diphosphate reductase (EC 1.17.7.4). Genes: ispH (DU002_14935, A0A368N8Z8)
  isopentenyl diphosphate + 2 oxidized [2Fe-2S]-[ferredoxin] + H2O = (2E)-4-hydroxy-3-methylbut-2-enyl diphosphate + 2 reduced [2Fe-2S]-[ferredoxin] + 2 H(+) [RHEA:24488]
  dimethylallyl diphosphate + 2 oxidized [2Fe-2S]-[ferredoxin] + H2O = (2E)-4-hydroxy-3-methylbut-2-enyl diphosphate + 2 reduced [2Fe-2S]-[ferredoxin] + 2 H(+) [RHEA:24825]
